Manes.12G095300 targets
Manihot esculenta, PlantRegMap

Method: promoter motif matches that lie in conserved elements or pass the FunTFBS conservation filter

Targets with a functional binding site (FunTFBS) (147):
Manes.09G139400 Manes.18G008800 Manes.01G132700 Manes.09G182900 Manes.10G093700 Manes.06G059500 Manes.09G151400 Manes.16G035200 Manes.10G108100 Manes.S025500 Manes.01G009200 Manes.12G080800 Manes.12G134500 Manes.03G117000 Manes.06G123700 Manes.17G039100 Manes.05G033300 Manes.04G040700 Manes.11G127700 Manes.02G137000 Manes.01G073200 Manes.06G051400 Manes.11G045800 Manes.05G077700 Manes.12G092400
Manes.09G121700 Manes.09G175700 Manes.08G087800 Manes.13G129100 Manes.01G190400 Manes.13G071700 Manes.01G046600 Manes.06G008600 Manes.17G115500 Manes.10G115900 Manes.16G048800 Manes.17G119400 Manes.06G033100 Manes.05G110300 Manes.03G092300 Manes.08G135000 Manes.13G056800 Manes.05G046100 Manes.12G017900 Manes.05G038700 Manes.10G108400 Manes.12G015600 Manes.06G161700 Manes.14G116000 Manes.18G061800
Manes.17G102900 Manes.12G040200 Manes.08G112500 Manes.10G120800 Manes.02G177500 Manes.06G054000 Manes.03G114100 Manes.09G143000 Manes.09G075000 Manes.11G024300 Manes.01G042300 Manes.03G179200 Manes.12G018000 Manes.12G128500 Manes.06G137000 Manes.03G040000 Manes.08G149600 Manes.04G093300 Manes.03G191900 Manes.01G271100 Manes.13G137900 Manes.11G021200 Manes.04G080500 Manes.01G218900 Manes.07G081300
Manes.01G030700 Manes.16G053400 Manes.07G067800 Manes.04G134900 Manes.06G154400 Manes.16G062000 Manes.09G187500 Manes.03G210100 Manes.11G032800 Manes.02G000600 Manes.11G078500 Manes.15G056400 Manes.06G165800 Manes.02G129900 Manes.05G171600 Manes.02G184700 Manes.08G013100 Manes.02G159200 Manes.11G004500 Manes.03G154500 Manes.01G072100 Manes.17G090800 Manes.12G055300 Manes.02G101700 Manes.13G118300
Manes.14G172000 Manes.17G081800 Manes.01G248500 Manes.14G011700 Manes.09G107800 Manes.11G157700 Manes.12G027800 Manes.04G156500 Manes.02G035600 Manes.01G242600 Manes.18G110600 Manes.01G172700 Manes.05G016100 Manes.02G218700 Manes.18G068900 Manes.15G094900 Manes.15G165300 Manes.15G084700 Manes.15G133000 Manes.08G022800 Manes.10G054700 Manes.03G078600 Manes.18G041300 Manes.13G071600 Manes.09G151300
Manes.09G021300 Manes.05G073400 Manes.01G235800 Manes.16G062300 Manes.05G124500 Manes.14G157400 Manes.11G164800 Manes.12G020100 Manes.08G154400 Manes.01G131100 Manes.01G176400 Manes.16G064300 Manes.01G034500 Manes.08G032400 Manes.04G154800 Manes.11G074200 Manes.12G016200 Manes.08G157300 Manes.15G144000 Manes.11G143600 Manes.16G095200 Manes.16G067900

Targets with a motif in a conserved element (595):
Manes.09G043500, Manes.S024700, Manes.02G083100, Manes.02G159600, Manes.15G049500, Manes.16G091200, Manes.16G021500, Manes.15G017200, Manes.06G136400, Manes.14G037000, Manes.14G005100, Manes.15G052900, Manes.05G171900, Manes.11G004600, Manes.02G018700, Manes.14G023000, Manes.14G157900, Manes.13G122800, Manes.05G094900, Manes.07G106500, Manes.05G106900, Manes.15G185500, Manes.09G136100, Manes.02G131400, Manes.04G097200,
Manes.09G113600, Manes.18G056900, Manes.14G092700, Manes.01G092100, Manes.09G059100, Manes.05G070900, Manes.17G098500, Manes.14G115200, Manes.03G132200, Manes.07G139400, Manes.12G064800, Manes.05G172200, Manes.07G105800, Manes.01G002500, Manes.10G034900, Manes.11G019700, Manes.01G127900, Manes.03G019900, Manes.18G115600, Manes.15G028600, Manes.18G014600, Manes.09G139200, Manes.01G223400, Manes.07G084700, Manes.05G089600,
Manes.13G063200, Manes.08G082200, Manes.05G134400, Manes.12G077000, Manes.02G167300, Manes.15G100200, Manes.06G087200, Manes.09G149400, Manes.02G185500, Manes.02G199100, Manes.01G065400, Manes.04G065000, Manes.11G037100, Manes.11G056300, Manes.01G066900, Manes.01G099700, Manes.02G036700, Manes.16G055200, Manes.12G065100, Manes.14G046200, Manes.12G137700, Manes.01G163500, Manes.08G118700, Manes.07G104000, Manes.08G090800,
Manes.13G036900, Manes.08G067200, Manes.14G096200, Manes.05G160600, Manes.15G185100, Manes.01G066400, Manes.05G040400, Manes.03G135500, Manes.14G000900, Manes.11G105800, Manes.05G148200, Manes.08G100700, Manes.12G130900, Manes.03G204600, Manes.15G103600, Manes.04G141200, Manes.16G026000, Manes.06G122900, Manes.05G183800, Manes.11G131300, Manes.01G268800, Manes.15G168900, Manes.04G076500, Manes.15G037700, Manes.06G101100,
Manes.02G005200, Manes.05G137200, Manes.17G100900, Manes.09G066500, Manes.10G022600, Manes.06G068600, Manes.06G025400, Manes.14G005000, Manes.06G007300, Manes.06G013200, Manes.02G082500, Manes.09G083200, Manes.17G057800, Manes.15G130700, Manes.07G071300, Manes.01G120000, Manes.05G080500, Manes.14G093800, Manes.06G023200, Manes.02G162000, Manes.18G029900, Manes.02G147400, Manes.09G140000, Manes.05G106700, Manes.04G131900,
Manes.11G119600, Manes.18G020600, Manes.18G073500, Manes.05G094100, Manes.05G208100, Manes.12G004200, Manes.12G142700, Manes.17G031100, Manes.09G095800, Manes.02G111000, Manes.11G044900, Manes.03G130900, Manes.02G030400, Manes.04G053100, Manes.10G129700, Manes.13G120500, Manes.14G008600, Manes.03G166000, Manes.06G060000, Manes.02G172300, Manes.12G117800, Manes.15G147300, Manes.06G154200, Manes.03G152900, Manes.15G056600,
Manes.01G166700, Manes.18G086300, Manes.05G182100, Manes.18G093100, Manes.10G110500, Manes.14G149600, Manes.12G009000, Manes.18G144600, Manes.03G104200, Manes.02G143900, Manes.13G041300, Manes.05G100100, Manes.14G151900, Manes.16G094900, Manes.17G049300, Manes.14G087600, Manes.18G055000, Manes.04G058000, Manes.04G088000, Manes.12G018700, Manes.02G104000, Manes.02G140000, Manes.08G036500, Manes.08G000900, Manes.02G144500,
Manes.06G141000, Manes.01G095500, Manes.14G153900, Manes.07G071900, Manes.11G024000, Manes.09G105600, Manes.07G028300, Manes.06G154700, Manes.16G134600, Manes.01G035100, Manes.01G160800, Manes.10G073600, Manes.08G058200, Manes.16G050200, Manes.02G184600, Manes.17G011500, Manes.06G066900, Manes.S018900, Manes.08G100100, Manes.15G051700, Manes.17G089400, Manes.08G004500, Manes.01G272700, Manes.S096000, Manes.05G131800,
Manes.11G055700, Manes.05G107500, Manes.07G038100, Manes.06G159400, Manes.15G062700, Manes.15G058400, Manes.01G072400, Manes.14G116600, Manes.18G106000, Manes.05G104900, Manes.05G011400, Manes.06G116200, Manes.14G059900, Manes.10G022200, Manes.12G022000, Manes.13G045200, Manes.08G101900, Manes.08G139700, Manes.16G122300, Manes.17G079900, Manes.15G014600, Manes.15G021700, Manes.09G001100, Manes.16G108600, Manes.02G121600,
Manes.02G046100, Manes.15G020800, Manes.12G044300, Manes.05G101800, Manes.17G019500, Manes.18G034700, Manes.15G048700, Manes.13G107900, Manes.02G130000, Manes.15G031100, Manes.15G100300, Manes.15G102300, Manes.02G163500, Manes.18G038400, Manes.01G086500, Manes.17G062700, Manes.07G106300, Manes.14G092600, Manes.08G064400, Manes.15G012000, Manes.04G133900, Manes.01G274900, Manes.04G150200, Manes.01G203800, Manes.16G058800,
Manes.05G030000, Manes.14G162200, Manes.05G043800, Manes.15G070600, Manes.12G030400, Manes.09G019000, Manes.11G094500, Manes.16G021100, Manes.02G161300, Manes.13G119100, Manes.03G104700, Manes.02G136200, Manes.14G030600, Manes.09G042600, Manes.13G052300, Manes.03G097300, Manes.09G117900, Manes.14G066600, Manes.13G112500, Manes.14G082600, Manes.01G208000, Manes.03G207700, Manes.14G154200, Manes.01G257100, Manes.18G121000,
Manes.01G089100, Manes.16G007300, Manes.05G030900, Manes.12G051100, Manes.10G119500, Manes.13G056400, Manes.02G016700, Manes.06G015900, Manes.14G045700, Manes.08G071200, Manes.06G146400, Manes.02G145200, Manes.09G039800, Manes.09G031700, Manes.14G059100, Manes.14G079000, Manes.S034400, Manes.03G105000, Manes.14G169400, Manes.17G078600, Manes.13G037300, Manes.18G046700, Manes.03G087500, Manes.10G021900, Manes.08G016700,
Manes.05G149400, Manes.13G148700, Manes.07G075900, Manes.11G145700, Manes.09G010800, Manes.14G017900, Manes.14G068700, Manes.10G031200, Manes.16G006700, Manes.05G183200, Manes.05G057300, Manes.S009600, Manes.04G131000, Manes.14G009500, Manes.01G104500, Manes.18G052300, Manes.11G165300, Manes.06G003100, Manes.03G040800, Manes.02G204200, Manes.02G005500, Manes.14G069800, Manes.03G072000, Manes.14G093700, Manes.16G136800,
Manes.17G020700, Manes.03G067100, Manes.03G021400, Manes.01G186100, Manes.16G108200, Manes.04G102600, Manes.14G080400, Manes.06G121400, Manes.S013700, Manes.03G162800, Manes.14G163400, Manes.01G020000, Manes.09G145500, Manes.05G191500, Manes.06G133300, Manes.11G079400, Manes.15G147600, Manes.18G023700, Manes.01G215600, Manes.11G064700, Manes.13G043500, Manes.14G108200, Manes.14G060000, Manes.01G112100, Manes.12G114200,
Manes.05G034300, Manes.S090000, Manes.03G211300, Manes.09G150700, Manes.15G172700, Manes.12G005200, Manes.13G002200, Manes.08G125500, Manes.13G060300, Manes.12G135900, Manes.02G128700, Manes.05G039800, Manes.14G093400, Manes.12G122000, Manes.13G025900, Manes.04G098600, Manes.18G099600, Manes.15G092400, Manes.12G107700, Manes.15G005600, Manes.13G132400, Manes.14G045800, Manes.05G015600, Manes.02G143500, Manes.03G178900,
Manes.11G044800, Manes.14G067900, Manes.12G054400, Manes.01G067300, Manes.18G091600, Manes.04G031800, Manes.11G153600, Manes.04G146100, Manes.16G067700, Manes.09G159000, Manes.08G012900, Manes.02G099600, Manes.15G127800, Manes.13G132200, Manes.10G030200, Manes.02G127700, Manes.13G141900, Manes.05G082600, Manes.13G049800, Manes.07G103900, Manes.08G022700, Manes.09G044200, Manes.12G041000, Manes.07G047900, Manes.12G048300,
Manes.09G106500, Manes.17G033400, Manes.13G009400, Manes.03G168100, Manes.12G159100, Manes.15G032800, Manes.07G106400, Manes.04G020100, Manes.10G121700, Manes.11G052300, Manes.11G015500, Manes.09G018500, Manes.06G120500, Manes.02G081500, Manes.10G025600, Manes.12G051000, Manes.14G141800, Manes.06G093900, Manes.06G095300, Manes.05G174800, Manes.10G152700, Manes.08G060300, Manes.13G062600, Manes.15G117700, Manes.04G091100,
Manes.04G089500, Manes.18G049100, Manes.04G000400, Manes.11G053600, Manes.01G211200, Manes.03G044400, Manes.06G007500, Manes.09G062000, Manes.02G004300, Manes.07G031000, Manes.15G103200, Manes.04G147500, Manes.03G075100, Manes.12G108100, Manes.06G125600, Manes.05G075000, Manes.06G102000, Manes.17G012200, Manes.09G069100, Manes.12G091500, Manes.09G045600, Manes.08G015500, Manes.15G091100, Manes.03G099300, Manes.11G057600,
Manes.03G019000, Manes.16G115500, Manes.05G026500, Manes.14G107900, Manes.08G028000, Manes.14G069900, Manes.13G041200, Manes.11G004100, Manes.01G228700, Manes.18G093800, Manes.01G243300, Manes.05G026600, Manes.10G029100, Manes.02G145500, Manes.09G086300, Manes.15G122900, Manes.17G045200, Manes.04G088600, Manes.03G154400, Manes.16G051700, Manes.09G156100, Manes.12G034600, Manes.17G066200, Manes.08G093000, Manes.07G076300,
Manes.06G059800, Manes.18G050100, Manes.08G169600, Manes.16G093200, Manes.10G085600, Manes.18G068600, Manes.10G035900, Manes.08G068500, Manes.17G035100, Manes.05G145500, Manes.10G124800, Manes.04G021000, Manes.03G173800, Manes.05G170400, Manes.13G072200, Manes.15G014900, Manes.18G089500, Manes.09G052800, Manes.15G085800, Manes.13G013100, Manes.13G048200, Manes.15G113200, Manes.12G106000, Manes.S080700, Manes.08G062200,
Manes.13G093300, Manes.15G090400, Manes.09G005500, Manes.01G272600, Manes.13G108800, Manes.01G044000, Manes.17G100800, Manes.16G136700, Manes.14G047400, Manes.03G040200, Manes.13G144300, Manes.06G075600, Manes.05G121300, Manes.09G186700, Manes.06G167000, Manes.07G098900, Manes.15G085000, Manes.01G272300, Manes.03G074800, Manes.18G039500, Manes.06G110700, Manes.13G039800, Manes.03G046000, Manes.15G081200, Manes.09G065700,
Manes.13G011600, Manes.01G252200, Manes.16G127000, Manes.S075600, Manes.05G203900, Manes.01G229900, Manes.05G004500, Manes.02G094800, Manes.03G023700, Manes.14G147800, Manes.16G088100, Manes.09G074200, Manes.13G090200, Manes.15G129400, Manes.06G147800, Manes.09G028800, Manes.11G045000, Manes.09G146700, Manes.06G107600, Manes.18G138100, Manes.16G007400, Manes.12G144700, Manes.06G022800, Manes.13G144400, Manes.10G053800,
Manes.06G069400, Manes.14G136800, Manes.14G146500, Manes.07G005800, Manes.05G052900, Manes.14G017600, Manes.04G074900, Manes.17G038800, Manes.12G073800, Manes.07G118000, Manes.S050600, Manes.17G080100, Manes.15G025700, Manes.05G012900, Manes.02G057900, Manes.06G119000, Manes.05G095700, Manes.13G145400, Manes.S000100, Manes.15G117600, Manes.14G116200, Manes.14G146900, Manes.S104600, Manes.16G136300, Manes.06G029300,
Manes.09G169000, Manes.03G113300, Manes.06G056300, Manes.03G202600, Manes.06G123000, Manes.08G030700, Manes.08G144100, Manes.03G115900, Manes.14G153000, Manes.11G001500, Manes.07G017500, Manes.12G070100, Manes.01G127700, Manes.12G080500, Manes.08G034700, Manes.06G016500, Manes.03G070400, Manes.03G147200, Manes.07G113700, Manes.09G136200
